PpGpp biosynthesis in Paenibacillus lycopersici

Class: Purine metabolism. Proteins placed by automatic annotation (unreviewed entries).

Sub-pathway: ppGpp from GTP
Step 1 of 2: GTP diphosphokinase (EC 2.7.6.5). Genes: GXP70_19985 (A0A6C0G2V2)
  GTP + ATP = guanosine 3'-diphosphate 5'-triphosphate + AMP [RHEA:22088]

Not placed at a step:
Other members. Genes: GXP70_19765 (A0A6C0FY09), GXP70_21975 (A0A6C0G8R6)
